Oxidative phosphorylation - Qipengyuania xiapuensis
KEGG pathway qxi00190
Organism: Qipengyuania xiapuensis (Prokaryotes > Bacteria > Alphaproteobacteria > Qipengyuania)
Projected from a reference pathway through KEGG orthologs, so not all of it need apply to this organism.
Only part of this genome's gene assignments is listed here.
Class: Metabolism > Energy metabolism

[Reactions]
* Succinate + Quinone => Fumarate + Hydroquinone. Quinone + Succinate <=> Hydroquinone + Fumarate (R02164, EC 1.3.5.1). Catalysed by succinate dehydrogenase flavoprotein subunit: sdhA (K3162_00665); succinate dehydrogenase cytochrome b subunit: sdhC (K3162_00655); succinate dehydrogenase membrane anchor subunit: sdhD (K3162_00660).
* Ubiquinone + NADH + H+ => Ubiquinol + NAD+. Ubiquinone + NADH + H+ + 4 H+ <=> Ubiquinol + NAD+ + 4 H+ (R11945, EC 7.1.1.2). Catalysed by NADH-quinone oxidoreductase subunit A: ndhC (K3162_01035); NADH-quinone oxidoreductase subunit B: K3162_01040; NADH-quinone oxidoreductase subunit D: K3162_01060; NADH-quinone oxidoreductase subunit F: nuoF (K3162_01075); NADH-quinone oxidoreductase subunit G: nuoG (K3162_01090); NADH-quinone oxidoreductase subunit H: nuoH (K3162_01095); NADH-quinone oxidoreductase subunit I: nuoI (K3162_01100); NADH-quinone oxidoreductase subunit K: nuoK (K3162_01110); NADH-quinone oxidoreductase subunit L: nuoL (K3162_01115); NADH-quinone oxidoreductase subunit N: nuoN (K3162_01125).

[Other genes on the map]
* ccoN (K3162_03370): cytochrome c oxidase cbb3-type subunit I [K00404; EC 7.1.1.9]
* ccoO (K3162_03365): cytochrome c oxidase cbb3-type subunit II [K00405]
* ccoP (K3162_03355): cytochrome c oxidase cbb3-type subunit III [K00406]
* petA (K3162_08885): ubiquinol-cytochrome c reductase iron-sulfur subunit [K00411; EC 7.1.1.8]
* cydB (K3162_10425): cytochrome bd ubiquinol oxidase subunit II [K00426; EC 7.1.1.7]
* ppa (K3162_09500): inorganic pyrophosphatase [K01507; EC 3.6.1.1]
* K3162_00275: ATPase [K02109]
* atpA (K3162_12270): F-type H+/Na+-transporting ATPase subunit alpha [K02111; EC 7.1.2.2, 7.2.2.1]
* atpD (K3162_12255): F-type H+/Na+-transporting ATPase subunit beta [K02112; EC 7.1.2.2, 7.2.2.1]
* ctaD (K3162_04225): cytochrome c oxidase subunit I [K02274; EC 7.1.1.9]
* coxB (K3162_04230): cytochrome c oxidase subunit II [K02275; EC 7.1.1.9]
* ppk2 (K3162_06960): polyphosphate kinase [K22468; EC 2.7.4.34]

[Modules complete in this genome]
* Cytochrome c oxidase, cbb3-type (M00156)
* NADH:quinone oxidoreductase, prokaryotes (M00144)
* Succinate dehydrogenase, prokaryotes (M00149)
* Cytochrome bc1 complex respiratory unit (M00151)
* Cytochrome c oxidase, prokaryotes (M00155)
* F-type ATPase, prokaryotes and chloroplasts (M00157)
